XMP biosynthesis via de novo pathway in Rhodopseudomonas rhenobacensis

Class: Purine metabolism. Proteins placed by automatic annotation (unreviewed entries).

Sub-pathway: XMP from IMP
Step 1 of 1: IMP dehydrogenase (EC 1.1.1.205). Genes: guaB (HNR60_001019, A0A7W7Z1Q1)
  IMP + NAD(+) + H2O = XMP + NADH + H(+) [RHEA:11708]
